IMP biosynthesis via salvage pathway in Pseudoscardovia radai

Class: Purine metabolism. Proteins placed by automatic annotation (unreviewed entries).

Sub-pathway: IMP from hypoxanthine
Step 1 of 1: hypoxanthine phosphoribosyltransferase (EC 2.4.2.8). Genes: PSRA_0657 (A0A261EZ28)
  IMP + diphosphate = hypoxanthine + 5-phospho-alpha-D-ribose 1-diphosphate [RHEA:17973]
  GMP + diphosphate = guanine + 5-phospho-alpha-D-ribose 1-diphosphate [RHEA:25424]
